Protein biosynthesis > ribosome biogenesis > large ribosomal subunit (LSU) > LSU processome > pre-60S ribosomal subunit nuclear assembly > ARPF2-ARRS1 assembly complex > component ARRS1
Chara braunii, MapMan bin assignment (PLAZA 5.0)

Identifier: 17.1.2.2.1.11.2
Parent bin: Protein biosynthesis > ribosome biogenesis > large ribosomal subunit (LSU) > LSU processome > pre-60S ribosomal subunit nuclear assembly > ARPF2-ARRS1 assembly complex

Genes assigned to this bin (1):
- CBR_g18768
